A KEGG organism pathway
Organism: Streptomyces ambofaciens (Prokaryotes > Bacteria > Actinomycetota > Streptomyces)
Genes are placed on KEGG's reference pathway by orthology. The organism may not use every step.

Reaction sequence 1
1) UDP => dUDP. dUDP + Thioredoxin disulfide + H2O <=> Thioredoxin + UDP (R02018, EC 1.17.4.1). Catalysed by ribonucleoside-diphosphate reductase alpha chain: SAM23877_5015, nrdJ (SAM23877_5508); ribonucleoside-diphosphate reductase beta chain: nrdB (SAM23877_5014).
2) dUDP <=> dUTP. ATP + dUDP <=> ADP + dUTP (R02331, EC 2.7.4.6). Catalysed by nucleoside-diphosphate kinase: ndk (SAM23877_2659).
3) dUTP => dUMP. dUTP + H2O <=> dUMP + Diphosphate (R02100, EC 3.6.1.23). Catalysed by dUTP diphosphatase: dut (SAM23877_5568).
4) dUMP => dTMP. 5,10-Methylenetetrahydrofolate + dUMP + NADPH + H+ <=> Tetrahydrofolate + dTMP + NADP+ (R06613, EC 2.1.1.148). Catalysed by thymidylate synthase (FAD): thyX (SAM23877_5445), thyX (SAM23877_p107).
5) dTMP => dTDP. ATP + dTMP <=> ADP + dTDP (R02094, EC 2.7.4.9). Catalysed by dTMP kinase: SAM23877_4124.
6) dTDP <=> dTTP. ATP + dTDP <=> ADP + dTTP (R02093, EC 2.7.4.6). Catalysed by nucleoside-diphosphate kinase: ndk.

Reaction sequence 2
1) UMP <=> UDP. ATP + UMP <=> ADP + UDP (R00158, EC 2.7.4.22). Catalysed by uridylate kinase: pyrH (SAM23877_5366).
2) UDP <=> UTP. ATP + UDP <=> ADP + UTP (R00156, EC 2.7.4.6). Catalysed by nucleoside-diphosphate kinase: ndk.
3) UTP => CTP. ATP + UTP + Ammonia <=> ADP + Orthophosphate + CTP (R00571, EC 6.3.4.2). Catalysed by CTP synthase: pyrG (SAM23877_1834). Alternatively: ATP + UTP + L-Glutamine + H2O <=> ADP + Orthophosphate + CTP + L-Glutamate (R00573, EC 6.3.4.2). Catalysed by CTP synthase: pyrG.
4) CTP <=> CDP. ATP + CDP <=> ADP + CTP (R00570, EC 2.7.4.6). Catalysed by nucleoside-diphosphate kinase: ndk.

Reaction sequence 3
1) ADP => dADP. dADP + Thioredoxin disulfide + H2O <=> Thioredoxin + ADP (R02017, EC 1.17.4.1). Catalysed by ribonucleoside-diphosphate reductase alpha chain: SAM23877_5015, nrdJ; ribonucleoside-diphosphate reductase beta chain: nrdB.
2) dADP => dATP. ATP + dADP <=> ADP + dATP (R01137, EC 2.7.4.6). Catalysed by nucleoside-diphosphate kinase: ndk.
3) New starting compound: GDP => dGDP. dGDP + Thioredoxin disulfide + H2O <=> GDP + Thioredoxin (R02019, EC 1.17.4.1). Catalysed by ribonucleoside-diphosphate reductase alpha chain: SAM23877_5015, nrdJ; ribonucleoside-diphosphate reductase beta chain: nrdB.
4) dGDP => dGTP. ATP + dGDP <=> ADP + dGTP (R01857, EC 2.7.4.6). Catalysed by nucleoside-diphosphate kinase: ndk.
5) New starting compound: CDP => dCDP. dCDP + Thioredoxin disulfide + H2O <=> Thioredoxin + CDP (R02024, EC 1.17.4.1). Catalysed by ribonucleoside-diphosphate reductase alpha chain: SAM23877_5015, nrdJ; ribonucleoside-diphosphate reductase beta chain: nrdB.
6) dCDP <=> dCTP. ATP + dCDP <=> ADP + dCTP (R02326, EC 2.7.4.6). Catalysed by nucleoside-diphosphate kinase: ndk.
7) New starting compound: UDP => dUDP. Reaction R02018 (SAM23877_5015, nrdJ, nrdB), as in step 1 of reaction sequence 1.
8) dUDP <=> dUTP. Reaction R02331 (ndk), as in step 2 of reaction sequence 1.

Reaction sequence 4
1) L-Glutamine => Carbamoyl phosphate. 2 ATP + L-Glutamine + HCO3- + H2O <=> 2 ADP + Orthophosphate + L-Glutamate + Carbamoyl phosphate (R00575, EC 6.3.5.5). Catalysed by carbamoyl-phosphate synthase large subunit: carB (SAM23877_1535); carbamoyl-phosphate synthase small subunit: carA (SAM23877_1536).
2) Carbamoyl phosphate => N-Carbamoyl-L-aspartate. Carbamoyl phosphate + L-Aspartate <=> Orthophosphate + N-Carbamoyl-L-aspartate (R01397, EC 2.1.3.2). Catalysed by aspartate carbamoyltransferase catalytic subunit: pyrB (SAM23877_1539).
3) N-Carbamoyl-L-aspartate <=> (S)-Dihydroorotate. (S)-Dihydroorotate + H2O <=> N-Carbamoyl-L-aspartate (R01993, EC 3.5.2.3). Catalysed by dihydroorotase: pyrC (SAM23877_1538).
4) (S)-Dihydroorotate <=> Orotate. (S)-Dihydroorotate + Quinone <=> Orotate + Hydroquinone (R01868, EC 1.3.5.2). Catalysed by dihydroorotate dehydrogenase: pyrD (SAM23877_1534). Alternatively: (S)-Dihydroorotate + NAD+ <=> Orotate + H+ + NADH (R01869, EC 1.3.1.14). Catalysed by dihydroorotate dehydrogenase (NAD+) catalytic subunit: cgc5 (SAM23877_6661).
5) Orotate + 5-Phospho-alpha-D-ribose 1-diphosphate <=> Orotidine 5'-phosphate. Orotidine 5'-phosphate + Diphosphate <=> Orotate + 5-Phospho-alpha-D-ribose 1-diphosphate (R01870, EC 2.4.2.10). Catalysed by orotate phosphoribosyltransferase: pyrE (SAM23877_3968).
6) Orotidine 5'-phosphate => UMP. Orotidine 5'-phosphate <=> UMP + CO2 (R00965, EC 4.1.1.23). Catalysed by orotidine-5'-phosphate decarboxylase: pyrF (SAM23877_1533).

Reaction sequence 5 (genes listed for only part of it)
1) Uracil <=> 5,6-Dihydrouracil. Reaction R00978 or R00977. No gene is listed for this step.
2) 5,6-Dihydrouracil <=> 3-Ureidopropionate. 5,6-Dihydrouracil + H2O <=> 3-Ureidopropionate (R02269, EC 3.5.2.2). Catalysed by dihydropyrimidinase: hyuA (SAM23877_6031).
3) 3-Ureidopropionate => beta-Alanine. 3-Ureidopropionate + H2O <=> beta-Alanine + CO2 + Ammonia (R00905, EC 3.5.1.6). Catalysed by beta-ureidopropionase: SAM23877_6027, SAM23877_6030; beta-ureidopropionase / N-carbamoyl-L-amino-acid hydrolase: SAM23877_3123.
4) New starting compound: Thymine <=> (R)-5,6-Dihydrothymine. Reaction R01415 or R11026. No gene is listed for this step.
5) (R)-5,6-Dihydrothymine <=> (R)-3-Ureidoisobutyrate. (R)-5,6-Dihydrothymine + H2O <=> (R)-3-Ureidoisobutyrate (R03055, EC 3.5.2.2). Catalysed by dihydropyrimidinase: hyuA.
6) (R)-3-Ureidoisobutyrate => (R)-3-Amino-2-methylpropanoate. (R)-3-Ureidoisobutyrate + H2O <=> (R)-3-Amino-2-methylpropanoate + CO2 + Ammonia (R04666, EC 3.5.1.6). Catalysed by beta-ureidopropionase: SAM23877_6027, SAM23877_6030; beta-ureidopropionase / N-carbamoyl-L-amino-acid hydrolase: SAM23877_3123.

Further reactions
  3-Oxopropanoate => 3-Hydroxypropanoate. 3-Hydroxypropanoate + NADP+ <=> 3-Oxopropanoate + NADPH + H+ (R09289, EC 1.1.1.-). Catalysed by 3-hydroxypropanoate dehydrogenase: SAM23877_4850.
  Uracil => UMP. UMP + Diphosphate <=> Uracil + 5-Phospho-alpha-D-ribose 1-diphosphate (R00966, EC 2.4.2.9). Catalysed by uracil phosphoribosyltransferase: upp (SAM23877_3642); pyrimidine operon attenuation protein / uracil phosphoribosyltransferase: pyrR (SAM23877_1540).
  UMP => Uridine. UMP + H2O <=> Uridine + Orthophosphate (R00963, EC 3.1.3.5). Catalysed by 5'-nucleotidase: SAM23877_3531; 5'-nucleotidase: nagD (SAM23877_2888).
  Uridine => UMP. ATP + Uridine <=> ADP + UMP (R00964, EC 2.7.1.48). Catalysed by uridine kinase: SAM23877_4729.
  Uracil <=> Pseudouridine 5'-phosphate. Uracil + D-Ribose 5-phosphate <=> Pseudouridine 5'-phosphate + H2O (R01055, EC 4.2.1.70). Catalysed by pseudouridylate synthase: psuG (SAM23877_2049).
  Uridine => UMP. UTP + Uridine <=> UDP + UMP (R00967). Catalysed by uridine kinase: SAM23877_4729.
  Uridine => UMP. GTP + Uridine <=> GDP + UMP (R00968, EC 2.7.1.48). Catalysed by uridine kinase: SAM23877_4729.
  Uridine => UMP. ITP + Uridine <=> IDP + UMP (R00970). Catalysed by uridine kinase: SAM23877_4729.
  Uridine => UMP. dGTP + Uridine <=> dGDP + UMP (R01880). Catalysed by uridine kinase: SAM23877_4729.
  Uridine => UMP. dTTP + Uridine <=> dTDP + UMP (R02097). Catalysed by uridine kinase: SAM23877_4729.
  Uridine => UMP. dCTP + Uridine <=> dCDP + UMP (R02327). Catalysed by uridine kinase: SAM23877_4729.
  Uridine => UMP. dUTP + Uridine <=> dUDP + UMP (R02332). Catalysed by uridine kinase: SAM23877_4729.
  dUMP => dUDP. ATP + dUMP <=> ADP + dUDP (R02098, EC 2.7.4.9). Catalysed by dTMP kinase: SAM23877_4124.
  dUMP => Deoxyuridine. dUMP + H2O <=> Deoxyuridine + Orthophosphate (R02102, EC 3.1.3.5). Catalysed by 5'-nucleotidase: SAM23877_3531; 5'-nucleotidase: nagD.
  Deoxyuridine => dUMP. ATP + Deoxyuridine <=> ADP + dUMP (R02099, EC 2.7.1.21). Catalysed by thymidine kinase: tdk (SAM23877_5551).
  Deoxyuridine <=> Uracil. Deoxyuridine + Orthophosphate <=> Uracil + 2-Deoxy-D-ribose 1-phosphate (R02484, EC 2.4.2.4). Catalysed by thymidine phosphorylase: deoA (SAM23877_4712).
  dTMP => Thymidine. dTMP + H2O <=> Thymidine + Orthophosphate (R01569, EC 3.1.3.5). Catalysed by 5'-nucleotidase: SAM23877_3531; 5'-nucleotidase: nagD.
  Thymidine => dTMP. ATP + Thymidine <=> ADP + dTMP (R01567, EC 2.7.1.21). Catalysed by thymidine kinase: tdk.
  Thymidine <=> Thymine + 2-Deoxy-D-ribose 1-phosphate. Thymidine + Orthophosphate <=> Thymine + 2-Deoxy-D-ribose 1-phosphate (R01570, EC 2.4.2.4). Catalysed by thymidine phosphorylase: deoA.
  dTTP => dTMP. dTTP + H2O <=> dTMP + Diphosphate (R11323, EC 3.6.1.-). Catalysed by nucleoside triphosphate pyrophosphatase: SAM23877_4744.
  UTP => UMP. UTP + H2O <=> UMP + Diphosphate (R00662, EC 3.6.1.-). Catalysed by nucleoside triphosphate pyrophosphatase: SAM23877_4744.
  CTP => CMP. CTP + H2O <=> CMP + Diphosphate (R00515, EC 3.6.1.-). Catalysed by nucleoside triphosphate pyrophosphatase: SAM23877_4744.
  Cytosine => Uracil. Cytosine + H2O <=> Uracil + Ammonia (R00974, EC 3.5.4.1). Catalysed by cytosine/creatinine deaminase: SAM23877_4453.
  Cytidine => CMP. ATP + Cytidine <=> ADP + CMP (R00513, EC 2.7.1.48). Catalysed by uridine kinase: SAM23877_4729.
  CMP => Cytidine. CMP + H2O <=> Cytidine + Orthophosphate (R00511, EC 3.1.3.5). Catalysed by 5'-nucleotidase: SAM23877_3531; 5'-nucleotidase: nagD.
  Cytidine => CMP. UTP + Cytidine <=> UDP + CMP (R00516). Catalysed by uridine kinase: SAM23877_4729.
  CMP <=> CDP. ATP + CMP <=> ADP + CDP (R00512, EC 2.7.4.25). Catalysed by CMP/dCMP kinase: cmk (SAM23877_1818).
  dCMP => Deoxycytidine. dCMP + H2O <=> Deoxycytidine + Orthophosphate (R01664, EC 3.1.3.5). Catalysed by 5'-nucleotidase: SAM23877_3531; 5'-nucleotidase: nagD.
  dCMP <=> dCDP. ATP + dCMP <=> ADP + dCDP (R01665, EC 2.7.4.25). Catalysed by CMP/dCMP kinase: cmk.
  2'-Deoxy-5-hydroxymethylcytidine-5'-diphosphate => 2'-Deoxy-5-hydroxymethylcytidine-5'-triphosphate. 2'-Deoxy-5-hydroxymethylcytidine-5'-diphosphate + ATP <=> 2'-Deoxy-5-hydroxymethylcytidine-5'-triphosphate + ADP (R00139, EC 2.7.4.6). Catalysed by nucleoside-diphosphate kinase: ndk.
  Deoxycytidine => Deoxyuridine. Deoxycytidine + H2O <=> Deoxyuridine + Ammonia (R02485, EC 3.5.4.5). Catalysed by cytidine deaminase: cdd (SAM23877_4711).
  dCTP => dUTP. dCTP + H2O <=> dUTP + Ammonia (R02325, EC 3.5.4.13). Catalysed by dCTP deaminase: dcd (SAM23877_3940), dcd (SAM23877_p105).
  Cytidine => CMP. GTP + Cytidine <=> GDP + CMP (R00517, EC 2.7.1.48). Catalysed by uridine kinase: SAM23877_4729.
  Cytidine => CMP. dATP + Cytidine <=> dADP + CMP (R01548). Catalysed by uridine kinase: SAM23877_4729.
  Cytidine => Uridine. Cytidine + H2O <=> Uridine + Ammonia (R01878, EC 3.5.4.5). Catalysed by cytidine deaminase: cdd.
  Cytidine => CMP. dGTP + Cytidine <=> dGDP + CMP (R02091). Catalysed by uridine kinase: SAM23877_4729.
  Cytidine => CMP. dCTP + Cytidine <=> dCDP + CMP (R02371). Catalysed by uridine kinase: SAM23877_4729.
  Cytidine => CMP. dUTP + Cytidine <=> dUDP + CMP (R02372). Catalysed by uridine kinase: SAM23877_4729.
  5-Methylcytosine => Thymine. 5-Methylcytosine + H2O <=> Thymine + Ammonia (R01411, EC 3.5.4.1). Catalysed by cytosine/creatinine deaminase: SAM23877_4453.
  2',3'-Cyclic UMP => 3'-UMP. 2',3'-Cyclic UMP + H2O <=> 3'-UMP (R03538, EC 3.1.4.16). Catalysed by 2',3'-cyclic-nucleotide 2'-phosphodiesterase / 3'-nucleotidase: SAM23877_2101.
  3'-UMP => Uridine. 3'-UMP + H2O <=> Uridine + Orthophosphate (R01877, EC 3.1.3.6). Catalysed by 2',3'-cyclic-nucleotide 2'-phosphodiesterase / 3'-nucleotidase: SAM23877_2101.
  2',3'-Cyclic CMP => 3'-CMP. 2',3'-Cyclic CMP + H2O <=> 3'-CMP (R03929, EC 3.1.4.16). Catalysed by 2',3'-cyclic-nucleotide 2'-phosphodiesterase / 3'-nucleotidase: SAM23877_2101.
  3'-CMP => Cytidine. 3'-CMP + H2O <=> Cytidine + Orthophosphate (R02370, EC 3.1.3.6). Catalysed by 2',3'-cyclic-nucleotide 2'-phosphodiesterase / 3'-nucleotidase: SAM23877_2101.

Compounds on the reference map, across all species
UDP; DNA; RNA; CMP; CTP; L-Glutamine; UTP; Urea; beta-Alanine; UMP; Uracil; CDP; 5-Phospho-alpha-D-ribose 1-diphosphate; Carbamoyl phosphate; Thymine; Thymidine; 3-Oxopropanoate; dCMP; Orotate; Uridine; (S)-Dihydroorotate; dTDP; dTMP; dUMP; Cytosine; Malonate; 5,6-Dihydrouracil; N-Carbamoyl-L-aspartate; dCTP; dTTP; dUTP; Cytidine; Deoxyuridine; 2-Deoxy-D-ribose 1-phosphate; dCDP; Barbiturate; Deoxycytidine; 3',5'-Cyclic CMP; 3-Hydroxypropanoate; Orotidine 5'-phosphate; Pseudouridine 5'-phosphate; (R)-3-Amino-2-methylpropanoate; dUDP; 3'-UMP; Carbamate; Pseudouridine; Methylmalonate; 2',3'-Cyclic CMP; 2',3'-Cyclic UMP; 5-Methylcytosine; 3-Ureidopropionate; 5-Hydroxymethyldeoxycytidylate; 5-Methylbarbiturate; 3'-CMP; P1,P4-Bis(5'-uridyl) tetraphosphate; 2'-Deoxy-5-hydroxymethylcytidine-5'-diphosphate; 2'-Deoxy-5-hydroxymethylcytidine-5'-triphosphate; 3-Oxo-3-ureidopropanoate; (Z)-3-Ureidoacrylate peracid; (Z)-3-Peroxyaminoacrylate; Aminoacrylate; Ureidoacrylate; 3-Oxo-3-ureidoisobutyrate; (R)-5,6-Dihydrothymine; (R)-3-Ureidoisobutyrate; 3',5'-Cyclic UMP

This pathway is Pyrimidine metabolism - Streptomyces ambofaciens.
KEGG pathway samb00240
Class: Metabolism > Nucleotide metabolism

Modules complete in this genome
  Pyrimidine ribonucleotide biosynthesis, UMP => UDP/UTP,CDP/CTP (M00052)
  Deoxyribonucleotide biosynthesis, ADP/GDP/CDP/UDP => dATP/dGTP/dCTP/dUTP (M00053)
  Pyrimidine deoxyribonucleotide biosynthesis, UDP => dTTP (M00938)

Related pathways
  Pentose phosphate pathway; Arginine biosynthesis; Alanine, aspartate and glutamate metabolism; Valine, leucine and isoleucine degradation; beta-Alanine metabolism
